Organism: Fibrella aestuarina BUZ 2. Proteins placed by automatic annotation (unreviewed entries).

Sub-pathway: L-tryptophan from chorismate
Step 2 of 5: anthranilate phosphoribosyltransferase (EC 2.4.2.18). Genes: trpD (FAES_0483, I0K2Z1)
  N-(5-phospho-beta-D-ribosyl)anthranilate + diphosphate = 5-phospho-alpha-D-ribose 1-diphosphate + anthranilate [RHEA:11768]
Step 3 of 5: phosphoribosylanthranilate isomerase (EC 5.3.1.24). Genes: trpF (FAES_0481, I0K2Y9), trpF (FAES_0823, I0K3Y1)
  N-(5-phospho-beta-D-ribosyl)anthranilate = 1-(2-carboxyphenylamino)-1-deoxy-D-ribulose 5-phosphate [RHEA:21540]
Step 4 of 5: indole-3-glycerol-phosphate synthase (EC 4.1.1.48). Genes: trpC (FAES_0482, I0K2Z0)
  1-(2-carboxyphenylamino)-1-deoxy-D-ribulose 5-phosphate + H(+) = (1S,2R)-1-C-(indol-3-yl)glycerol 3-phosphate + CO2 + H2O [RHEA:23476]
Step 5 of 5: tryptophan synthase (EC 4.2.1.20). Genes: trpA (FAES_0478, I0K2Y6), trpB (FAES_0479, I0K2Y7)
  (1S,2R)-1-C-(indol-3-yl)glycerol 3-phosphate + L-serine = D-glyceraldehyde 3-phosphate + L-tryptophan + H2O [RHEA:10532]

Not placed at a step:
Other members. Genes: FAES_3799 (I0KCF3)

Pathway: L-tryptophan biosynthesis (amino-acid biosynthesis) in Fibrella aestuarina BUZ 2.
